Organism: Nitrospina gracilis 3/211. Proteins placed by automatic annotation (unreviewed entries).

Member: 3-deoxy-8-phosphooctulonate synthase (EC 2.5.1.55). Genes: kdsA (NITGR_1010028, M1YUP9)
  D-arabinose 5-phosphate + phosphoenolpyruvate + H2O = 3-deoxy-alpha-D-manno-2-octulosonate-8-phosphate + phosphate [RHEA:14053]

Pathway: lipopolysaccharide biosynthesis (bacterial outer membrane biogenesis) in Nitrospina gracilis 3/211.
